Purine metabolism - Shewanella carassii
KEGG pathway scaa00230
Organism: Shewanella carassii (Prokaryotes > Bacteria > other Gammaproteobacteria > Shewanella)
Genes are placed on KEGG's reference pathway by orthology. The organism may not use every step.
Only part of this genome's gene assignments is listed here.
Class: Metabolism > Nucleotide metabolism

[De novo purine biosynthesis, PRPP + glutamine => IMP (module M00048, complete in this genome)]
1. 5-Phospho-alpha-D-ribose 1-diphosphate + L-Glutamine => 5-Phosphoribosylamine. 5-Phosphoribosylamine + Diphosphate + L-Glutamate <=> L-Glutamine + 5-Phospho-alpha-D-ribose 1-diphosphate + H2O (R01072, EC 2.4.2.14). Catalysed by amidophosphoribosyltransferase: purF (TUM17387_16900).
2. 5-Phosphoribosylamine => 5'-Phosphoribosylglycinamide. ATP + 5-Phosphoribosylamine + Glycine <=> ADP + Orthophosphate + 5'-Phosphoribosylglycinamide (R04144, EC 6.3.4.13). Catalysed by phosphoribosylamine---glycine ligase: purD (TUM17387_34820).
3. 5'-Phosphoribosylglycinamide => 5'-Phosphoribosyl-N-formylglycinamide. 10-Formyltetrahydrofolate + 5'-Phosphoribosylglycinamide <=> Tetrahydrofolate + 5'-Phosphoribosyl-N-formylglycinamide (R04325, EC 2.1.2.2). Catalysed by phosphoribosylglycinamide formyltransferase 1: purN (TUM17387_23710). Alternatively: Formate + ATP + 5'-Phosphoribosylglycinamide <=> ADP + Orthophosphate + 5'-Phosphoribosyl-N-formylglycinamide (R06974, EC 6.3.1.21). Catalysed by phosphoribosylglycinamide formyltransferase 2: purT (TUM17387_09420).
4. 5'-Phosphoribosyl-N-formylglycinamide => 2-(Formamido)-N1-(5'-phosphoribosyl)acetamidine. ATP + 5'-Phosphoribosyl-N-formylglycinamide + L-Glutamine + H2O <=> ADP + Orthophosphate + 2-(Formamido)-N1-(5'-phosphoribosyl)acetamidine + L-Glutamate (R04463, EC 6.3.5.3). Catalysed by phosphoribosylformylglycinamidine synthase: purL (TUM17387_25980).
5. 2-(Formamido)-N1-(5'-phosphoribosyl)acetamidine => Aminoimidazole ribotide. ATP + 2-(Formamido)-N1-(5'-phosphoribosyl)acetamidine <=> ADP + Orthophosphate + Aminoimidazole ribotide (R04208, EC 6.3.3.1). Catalysed by phosphoribosylformylglycinamidine cyclo-ligase: purM (TUM17387_23700).
6. Aminoimidazole ribotide => 5-Carboxyamino-1-(5-phospho-D-ribosyl)imidazole. ATP + Aminoimidazole ribotide + HCO3- <=> ADP + Orthophosphate + 5-Carboxyamino-1-(5-phospho-D-ribosyl)imidazole (R07404, EC 6.3.4.18). Catalysed by 5-(carboxyamino)imidazole ribonucleotide synthase: purK (TUM17387_27110).
7. 5-Carboxyamino-1-(5-phospho-D-ribosyl)imidazole <=> 1-(5-Phospho-D-ribosyl)-5-amino-4-imidazolecarboxylate (R07405, EC 5.4.99.18). Catalysed by 5-(carboxyamino)imidazole ribonucleotide mutase: purE (TUM17387_27100).
8. 1-(5-Phospho-D-ribosyl)-5-amino-4-imidazolecarboxylate <=> 1-(5'-Phosphoribosyl)-5-amino-4-(N-succinocarboxamide)-imidazole. ATP + 1-(5-Phospho-D-ribosyl)-5-amino-4-imidazolecarboxylate + L-Aspartate <=> ADP + Orthophosphate + 1-(5'-Phosphoribosyl)-5-amino-4-(N-succinocarboxamide)-imidazole (R04591, EC 6.3.2.6). Catalysed by phosphoribosylaminoimidazole-succinocarboxamide synthase: purC (TUM17387_05200).
9. 1-(5'-Phosphoribosyl)-5-amino-4-(N-succinocarboxamide)-imidazole <=> 1-(5'-Phosphoribosyl)-5-amino-4-imidazolecarboxamide. 1-(5'-Phosphoribosyl)-5-amino-4-(N-succinocarboxamide)-imidazole <=> Fumarate + 1-(5'-Phosphoribosyl)-5-amino-4-imidazolecarboxamide (R04559, EC 4.3.2.2). Catalysed by adenylosuccinate lyase: purB (TUM17387_17000).
10. 1-(5'-Phosphoribosyl)-5-amino-4-imidazolecarboxamide => 1-(5'-Phosphoribosyl)-5-formamido-4-imidazolecarboxamide. 10-Formyltetrahydrofolate + 1-(5'-Phosphoribosyl)-5-amino-4-imidazolecarboxamide <=> Tetrahydrofolate + 1-(5'-Phosphoribosyl)-5-formamido-4-imidazolecarboxamide (R04560, EC 2.1.2.3). Catalysed by phosphoribosylaminoimidazolecarboxamide formyltransferase / IMP cyclohydrolase: purH (TUM17387_34810).
11. 1-(5'-Phosphoribosyl)-5-formamido-4-imidazolecarboxamide <=> IMP. IMP + H2O <=> 1-(5'-Phosphoribosyl)-5-formamido-4-imidazolecarboxamide (R01127, EC 3.5.4.10). Catalysed by phosphoribosylaminoimidazolecarboxamide formyltransferase / IMP cyclohydrolase: purH.

[Guanine ribonucleotide biosynthesis, IMP => GDP,GTP (module M00050, complete in this genome)]
1. IMP => Xanthosine 5'-phosphate. IMP + NAD+ + H2O <=> Xanthosine 5'-phosphate + NADH + H+ (R01130, EC 1.1.1.205). Catalysed by IMP dehydrogenase: guaB (TUM17387_26090).
2. Xanthosine 5'-phosphate => GMP. ATP + Xanthosine 5'-phosphate + Ammonia <=> AMP + Diphosphate + GMP (R01230, EC 6.3.5.2). Catalysed by GMP synthase (glutamine-hydrolysing): guaA (TUM17387_26080). Alternatively: ATP + Xanthosine 5'-phosphate + L-Glutamine + H2O <=> AMP + Diphosphate + GMP + L-Glutamate (R01231, EC 6.3.5.2). Catalysed by GMP synthase (glutamine-hydrolysing): guaA.
3. GMP <=> GDP. ATP + GMP <=> ADP + GDP (R00332, EC 2.7.4.8). Catalysed by guanylate kinase: gmk (TUM17387_35880).
4. GDP <=> GTP. ATP + GDP <=> ADP + GTP (R00330, EC 2.7.4.6). Catalysed by nucleoside-diphosphate kinase: ndk (TUM17387_15090).

[Adenine ribonucleotide biosynthesis, IMP => ADP,ATP (module M00049, complete in this genome)]
1. IMP => N6-(1,2-Dicarboxyethyl)-AMP. GTP + IMP + L-Aspartate <=> GDP + Orthophosphate + N6-(1,2-Dicarboxyethyl)-AMP (R01135, EC 6.3.4.4). Catalysed by adenylosuccinate synthase: purA_1 (TUM17387_05740), purA_2 (TUM17387_26020).
2. N6-(1,2-Dicarboxyethyl)-AMP => AMP. N6-(1,2-Dicarboxyethyl)-AMP <=> Fumarate + AMP (R01083, EC 4.3.2.2). Catalysed by adenylosuccinate lyase: purB.
3. AMP <=> ADP. ATP + AMP <=> 2 ADP (R00127, EC 2.7.4.3). Catalysed by adenylate kinase: adk (TUM17387_15250).
4. ADP <=> ATP. ATP + NDP <=> ADP + Nucleoside triphosphate (R00331, EC 2.7.4.6). Catalysed by nucleoside-diphosphate kinase: ndk.

[Deoxyribonucleotide biosynthesis, ADP/GDP/CDP/UDP => dATP/dGTP/dCTP/dUTP (module M00053, complete in this genome)]
1. ADP => dADP. dADP + Thioredoxin disulfide + H2O <=> Thioredoxin + ADP (R02017, EC 1.17.4.1). Catalysed by ribonucleoside-diphosphate reductase alpha chain: nrdA (TUM17387_19440); ribonucleoside-diphosphate reductase beta chain: nrdB (TUM17387_19430).
2. dADP <=> dATP. ATP + dADP <=> ADP + dATP (R01137, EC 2.7.4.6). Catalysed by nucleoside-diphosphate kinase: ndk.
3. New starting compound: GDP => dGDP. dGDP + Thioredoxin disulfide + H2O <=> GDP + Thioredoxin (R02019, EC 1.17.4.1). Catalysed by ribonucleoside-diphosphate reductase alpha chain: nrdA; ribonucleoside-diphosphate reductase beta chain: nrdB.
4. dGDP <=> dGTP. ATP + dGDP <=> ADP + dGTP (R01857, EC 2.7.4.6). Catalysed by nucleoside-diphosphate kinase: ndk.
5. New starting compound: CDP => dCDP. dCDP + Thioredoxin disulfide + H2O <=> Thioredoxin + CDP (R02024, EC 1.17.4.1). Catalysed by ribonucleoside-diphosphate reductase alpha chain: nrdA; ribonucleoside-diphosphate reductase beta chain: nrdB.
6. dCDP => dCTP. ATP + dCDP <=> ADP + dCTP (R02326, EC 2.7.4.6). Catalysed by nucleoside-diphosphate kinase: ndk.
7. New starting compound: UDP => dUDP. dUDP + Thioredoxin disulfide + H2O <=> Thioredoxin + UDP (R02018, EC 1.17.4.1). Catalysed by ribonucleoside-diphosphate reductase alpha chain: nrdA; ribonucleoside-diphosphate reductase beta chain: nrdB.
8. dUDP => dUTP. ATP + dUDP <=> ADP + dUTP (R02331, EC 2.7.4.6). Catalysed by nucleoside-diphosphate kinase: ndk.

[Adenine ribonucleotide degradation, AMP => Urate (module M00958, partly present)]
1. AMP => IMP. Reaction R00181.
2. IMP => Inosine. IMP + H2O <=> Inosine + Orthophosphate (R01126, EC 3.1.3.5). Catalysed by 5'-nucleotidase: TUM17387_26200; 5'-nucleotidase: nagD (TUM17387_23720); 5'/3'-nucleotidase: surE (TUM17387_12470); 5'-nucleotidase / UDP-sugar diphosphatase: ushA (TUM17387_17390).
3. From the substrate of step 1: AMP => Adenosine. AMP + H2O <=> Adenosine + Orthophosphate (R00183, EC 3.1.3.5). Catalysed by 5'-nucleotidase: TUM17387_26200; 5'-nucleotidase: nagD; 5'/3'-nucleotidase: surE; 5'-nucleotidase / UDP-sugar diphosphatase: ushA.
4. Adenosine => Inosine. Adenosine + H2O <=> Inosine + Ammonia (R01560, EC 3.5.4.4). Catalysed by adenosine deaminase: add (TUM17387_00410); purine-nucleoside/S-methyl-5'-thioadenosine phosphorylase / adenosine deaminase: yfiH (TUM17387_09130).
5. Inosine <=> Hypoxanthine. Inosine + Orthophosphate <=> Hypoxanthine + alpha-D-Ribose 1-phosphate (R01863, EC 2.4.2.1). Catalysed by purine-nucleoside phosphorylase: deoD-1 (TUM17387_06500), deoD2 (TUM17387_28740); purine-nucleoside/S-methyl-5'-thioadenosine phosphorylase / adenosine deaminase: yfiH.
6. Hypoxanthine => Xanthine. Reaction R01768 or R01769.
7. Xanthine => Urate. Reaction R02103 or R02107.

[Guanine ribonucleotide degradation, GMP => Urate (module M00959, partly present)]
1. GMP => Guanosine. GMP + H2O <=> Guanosine + Orthophosphate (R01227, EC 3.1.3.5). Catalysed by 5'-nucleotidase: TUM17387_26200; 5'-nucleotidase: nagD; 5'/3'-nucleotidase: surE; 5'-nucleotidase / UDP-sugar diphosphatase: ushA.
2. Guanosine <=> Guanine. Guanosine + Orthophosphate <=> Guanine + alpha-D-Ribose 1-phosphate (R02147, EC 2.4.2.1). Catalysed by purine-nucleoside phosphorylase: deoD-1, deoD2; purine-nucleoside/S-methyl-5'-thioadenosine phosphorylase / adenosine deaminase: yfiH.
3. Guanine => Xanthine. Reaction R01676.
4. Xanthine => Urate. Reaction R02103 or R02107.

[Further reactions]
* D-Ribose 5-phosphate => 5-Phospho-alpha-D-ribose 1-diphosphate. ATP + D-Ribose 5-phosphate <=> AMP + 5-Phospho-alpha-D-ribose 1-diphosphate (R01049, EC 2.7.6.1). Catalysed by ribose-phosphate pyrophosphokinase: prs_1 (TUM17387_03520), prs_2 (TUM17387_10140).
* 1-(5'-Phosphoribosyl)-5-amino-4-imidazolecarboxamide <=> 5-Amino-4-imidazolecarboxyamide. 1-(5'-Phosphoribosyl)-5-amino-4-imidazolecarboxamide + Diphosphate <=> 5-Amino-4-imidazolecarboxyamide + 5-Phospho-alpha-D-ribose 1-diphosphate (R04378, EC 2.4.2.7). Catalysed by adenine phosphoribosyltransferase: apt (TUM17387_15190).
* AMP => Adenine. AMP + H2O <=> Adenine + D-Ribose 5-phosphate (R00182, EC 3.2.2.4). Catalysed by pyrimidine/purine-5'-nucleotide nucleosidase: TUM17387_12220.
* Hypoxanthine => IMP. IMP + Diphosphate <=> Hypoxanthine + 5-Phospho-alpha-D-ribose 1-diphosphate (R01132, EC 2.4.2.8). Catalysed by hypoxanthine phosphoribosyltransferase: hprT (TUM17387_30440).
* Adenine <=> Deoxyadenosine. Deoxyadenosine + Orthophosphate <=> Adenine + 2-Deoxy-D-ribose 1-phosphate (R02557, EC 2.4.2.1). Catalysed by purine-nucleoside phosphorylase: deoD-1, deoD2.
* dAMP <=> dADP. ATP + dAMP <=> ADP + dADP (R01547, EC 2.7.4.3). Catalysed by adenylate kinase: adk.
* dAMP <=> Deoxyadenosine. dAMP + H2O <=> Deoxyadenosine + Orthophosphate (R02088, EC 3.1.3.5, 3.1.3.89). Catalysed by 5'-nucleotidase: TUM17387_26200; 5'-nucleotidase: nagD; 5'/3'-nucleotidase: surE; 5'-deoxynucleotidase: TUM17387_19600; 5'-nucleotidase / UDP-sugar diphosphatase: ushA.
* Deoxyadenosine => Deoxyinosine. Deoxyadenosine + H2O <=> Deoxyinosine + Ammonia (R02556, EC 3.5.4.4). Catalysed by adenosine deaminase: add.
* Deoxyinosine <=> Hypoxanthine. Deoxyinosine + Orthophosphate <=> Hypoxanthine + 2-Deoxy-D-ribose 1-phosphate (R02748, EC 2.4.2.1). Catalysed by purine-nucleoside phosphorylase: deoD-1, deoD2.
* AMP <=> Adenine. AMP + Diphosphate <=> Adenine + 5-Phospho-alpha-D-ribose 1-diphosphate (R00190, EC 2.4.2.7). Catalysed by adenine phosphoribosyltransferase: apt.
* Inosine <=> IMP. ATP + Inosine <=> ADP + IMP (R01131, EC 2.7.1.73). Catalysed by inosine kinase: gsk (TUM17387_15270).
* Adenosine <=> Adenine. Adenosine + Orthophosphate <=> Adenine + alpha-D-Ribose 1-phosphate (R01561, EC 2.4.2.1). Catalysed by purine-nucleoside phosphorylase: deoD-1, deoD2; purine-nucleoside/S-methyl-5'-thioadenosine phosphorylase / adenosine deaminase: yfiH.
* Xanthine => Xanthosine 5'-phosphate. Xanthosine 5'-phosphate + Diphosphate <=> Xanthine + 5-Phospho-alpha-D-ribose 1-diphosphate (R02142, EC 2.4.2.8). Catalysed by hypoxanthine phosphoribosyltransferase: hprT.
* Xanthosine 5'-phosphate => Xanthosine. Xanthosine 5'-phosphate + H2O <=> Xanthosine + Orthophosphate (R02719, EC 3.1.3.5). Catalysed by 5'-nucleotidase: TUM17387_26200; 5'-nucleotidase: nagD; 5'/3'-nucleotidase: surE; 5'-nucleotidase / UDP-sugar diphosphatase: ushA.
* Xanthosine <=> Xanthine. Xanthosine + Orthophosphate <=> Xanthine + alpha-D-Ribose 1-phosphate (R02297, EC 2.4.2.1). Catalysed by purine-nucleoside phosphorylase: deoD-1, deoD2.
* Urea => HCO3- + Ammonia. Urea + 2 H2O <=> HCO3- + 2 Ammonia (R13420, EC 3.5.1.5). Catalysed by urease subunit alpha: ureC (TUM17387_33760); urease subunit beta: ureB (TUM17387_33750); urease subunit gamma: ureA (TUM17387_33740).
* P1,P4-Bis(5'-adenosyl)tetraphosphate => ADP. P1,P4-Bis(5'-adenosyl)tetraphosphate + H2O <=> 2 ADP (R00125, EC 3.6.1.41). Catalysed by bis(5'-nucleosyl)-tetraphosphatase (symmetrical): apaH (TUM17387_09300).
* ATP => AMP. ATP + H2O <=> AMP + Diphosphate (R00087, EC 3.6.1.9). Catalysed by nucleoside triphosphate diphosphatase: TUM17387_12390.
* ATP => 3',5'-Cyclic AMP. ATP <=> 3',5'-Cyclic AMP + Diphosphate (R00089, EC 4.6.1.1). Catalysed by adenylate cyclase: cyaC (TUM17387_11120); adenylate cyclase, class 1: cyaA (TUM17387_35310); adenylate cyclase, class 2: TUM17387_09410.
* 3',5'-Cyclic AMP => AMP. 3',5'-Cyclic AMP + H2O <=> AMP (R00191, EC 3.1.4.53). Catalysed by 3',5'-cyclic-AMP phosphodiesterase: cpdA (TUM17387_06040).
* ATP => dATP. ATP + Formate <=> dATP + CO2 + H2O (R11634, EC 1.1.98.6). Catalysed by ribonucleoside-triphosphate reductase (formate): nrdD (TUM17387_24540).
* GMP <=> Guanosine. ATP + Guanosine <=> ADP + GMP (R01228, EC 2.7.1.73). Catalysed by inosine kinase: gsk.
* Guanine => GMP. GMP + Diphosphate <=> Guanine + 5-Phospho-alpha-D-ribose 1-diphosphate (R01229, EC 2.4.2.8). Catalysed by hypoxanthine phosphoribosyltransferase: hprT.
* dGTP => dGMP. dGTP + H2O <=> dGMP + Diphosphate (R01855, EC 3.6.1.-). Catalysed by XTP/dITP diphosphohydrolase: TUM17387_27940.
* dGMP <=> Deoxyguanosine. dGMP + H2O <=> Deoxyguanosine + Orthophosphate (R01968, EC 3.1.3.5, 3.1.3.89). Catalysed by 5'-nucleotidase: TUM17387_26200; 5'-nucleotidase: nagD; 5'/3'-nucleotidase: surE; 5'-deoxynucleotidase: TUM17387_19600; 5'-nucleotidase / UDP-sugar diphosphatase: ushA.
* dGMP <=> dGDP. ATP + dGMP <=> ADP + dGDP (R02090, EC 2.7.4.8). Catalysed by guanylate kinase: gmk.
* N6-Succino-2-amino-2'-deoxyadenylate => dZMP. N6-Succino-2-amino-2'-deoxyadenylate <=> dZMP + Fumarate (R12851, EC 4.3.2.2). Catalysed by adenylosuccinate lyase: purB.
* dZMP => dZDP. dZMP + ATP <=> dZDP + ADP (R12852, EC 2.7.4.8). Catalysed by guanylate kinase: gmk.
* dZDP => dZTP. dZDP + ATP <=> dZTP + ADP (R12853, EC 2.7.4.6). Catalysed by nucleoside-diphosphate kinase: ndk.
* Deoxyguanosine <=> Guanine. Deoxyguanosine + Orthophosphate <=> Guanine + 2-Deoxy-D-ribose 1-phosphate (R01969, EC 2.4.2.1). Catalysed by purine-nucleoside phosphorylase: deoD-1, deoD2.
* dGTP => Deoxyguanosine. dGTP + H2O <=> Deoxyguanosine + Triphosphate (R01856, EC 3.1.5.1). Catalysed by dGTPase: dgt (TUM17387_19250), TUM17387_19590.
* GTP => GMP. GTP + H2O <=> GMP + Diphosphate (R00426, EC 3.6.1.9). Catalysed by nucleoside triphosphate diphosphatase: TUM17387_12390.
* GTP => Guanosine 3'-diphosphate 5'-triphosphate. ATP + GTP <=> AMP + Guanosine 3'-diphosphate 5'-triphosphate (R00429, EC 2.7.6.5). Catalysed by GTP pyrophosphokinase: relA (TUM17387_12380); GTP diphosphokinase / guanosine-3',5'-bis(diphosphate) 3'-diphosphatase: spoT (TUM17387_35900).
* Guanosine 3'-diphosphate 5'-triphosphate <=> Guanosine 3',5'-bis(diphosphate). Guanosine 3'-diphosphate 5'-triphosphate + H2O <=> Guanosine 3',5'-bis(diphosphate) + Orthophosphate (R03409, EC 3.6.1.11, 3.6.1.40). Catalysed by exopolyphosphatase / guanosine-5'-triphosphate,3'-diphosphate pyrophosphatase: ppx (TUM17387_17550), gppA (TUM17387_34560).
* Guanosine 3',5'-bis(diphosphate) <=> GDP. Guanosine 3',5'-bis(diphosphate) + H2O <=> GDP + Diphosphate (R00336, EC 3.1.7.2). Catalysed by GTP diphosphokinase / guanosine-3',5'-bis(diphosphate) 3'-diphosphatase: spoT.
* GTP => 3',5'-Cyclic GMP. GTP <=> 3',5'-Cyclic GMP + Diphosphate (R00434, EC 4.6.1.1). Catalysed by adenylate cyclase: cyaC; adenylate cyclase, class 1: cyaA; adenylate cyclase, class 2: TUM17387_09410.
* GTP => dGTP. GTP + Formate <=> dGTP + CO2 + H2O (R11633, EC 1.1.98.6). Catalysed by ribonucleoside-triphosphate reductase (formate): nrdD.
* ITP => IDP. ITP + H2O <=> IDP + Orthophosphate (R00719, EC 3.6.1.73). Catalysed by inosine/xanthosine triphosphatase: TUM17387_30800.
* IDP <=> ITP. ATP + IDP <=> ADP + ITP (R00722, EC 2.7.4.6). Catalysed by nucleoside-diphosphate kinase: ndk.
* ITP => IMP. ITP + H2O <=> IMP + Diphosphate (R00720, EC 3.6.1.66). Catalysed by XTP/dITP diphosphohydrolase: TUM17387_27940; nucleoside triphosphate diphosphatase: TUM17387_12390.
* ADP-ribose => D-Ribose 5-phosphate. ADP-ribose + H2O <=> AMP + D-Ribose 5-phosphate (R01054, EC 3.6.1.13, 3.6.1.-). Catalysed by ADP-ribose diphosphatase: nudF (TUM17387_06020); ADP compounds hydrolase: nudE (TUM17387_01670).
* alpha-D-Ribose 1-phosphate <=> D-Ribose 5-phosphate (R01057, EC 5.4.2.2, 5.4.2.7). Catalysed by phosphoglucomutase: pgm (TUM17387_19710); phosphopentomutase: deoB (TUM17387_28750).
* XTP => Xanthosine 5'-phosphate. XTP + H2O <=> Xanthosine 5'-phosphate + Diphosphate (R02720, EC 3.6.1.66). Catalysed by XTP/dITP diphosphohydrolase: TUM17387_27940.
* dIDP <=> dITP. ATP + dIDP <=> ADP + dITP (R03530, EC 2.7.4.6). Catalysed by nucleoside-diphosphate kinase: ndk.
* dITP => 2'-Deoxyinosine 5'-phosphate. dITP + H2O <=> 2'-Deoxyinosine 5'-phosphate + Diphosphate (R03531, EC 3.6.1.66). Catalysed by XTP/dITP diphosphohydrolase: TUM17387_27940.
* 2',3'-Cyclic AMP => 3'-AMP. 2',3'-Cyclic AMP + H2O <=> 3'-AMP (R03537, EC 3.1.4.16). Catalysed by 2',3'-cyclic-nucleotide 2'-phosphodiesterase / 3'-nucleotidase: cpdB (TUM17387_16930).
* 3'-AMP => Adenosine. 3'-AMP + H2O <=> Adenosine + Orthophosphate (R01562, EC 3.1.3.6). Catalysed by 2',3'-cyclic-nucleotide 2'-phosphodiesterase / 3'-nucleotidase: cpdB; 5'/3'-nucleotidase: surE.
* 2',3'-Cyclic GMP => Guanosine 3'-phosphate. 2',3'-Cyclic GMP + H2O <=> Guanosine 3'-phosphate (R05135, EC 3.1.4.16). Catalysed by 2',3'-cyclic-nucleotide 2'-phosphodiesterase / 3'-nucleotidase: cpdB.
* Guanosine 3'-phosphate => Guanosine. Guanosine 3'-phosphate + H2O <=> Guanosine + Orthophosphate (R02148, EC 3.1.3.6). Catalysed by 2',3'-cyclic-nucleotide 2'-phosphodiesterase / 3'-nucleotidase: cpdB; 5'/3'-nucleotidase: surE.
* Sulfate => Adenylyl sulfate. ATP + Sulfate <=> Diphosphate + Adenylyl sulfate (R00529, EC 2.7.7.4). Catalysed by sulfate adenylyltransferase subunit 1: cysN (TUM17387_31180); sulfate adenylyltransferase subunit 2: cysD (TUM17387_31190).
* Adenylyl sulfate => 3'-Phosphoadenylyl sulfate. ATP + Adenylyl sulfate <=> ADP + 3'-Phosphoadenylyl sulfate (R00509, EC 2.7.1.25). Catalysed by adenylylsulfate kinase: cysC (TUM17387_31160).

[Modules complete in this genome]
* De novo purine biosynthesis, PRPP + glutamine => IMP (M00048)
* Adenine ribonucleotide biosynthesis, IMP => ADP,ATP (M00049)
* Guanine ribonucleotide biosynthesis, IMP => GDP,GTP (M00050)
* Deoxyribonucleotide biosynthesis, ADP/GDP/CDP/UDP => dATP/dGTP/dCTP/dUTP (M00053)
* PRPP biosynthesis, ribose-5P => PRPP (M00005)
